One subsystem of Path2Models BMID000000141575, a genome-scale metabolic model of Drosophila mojavensis: 1 reaction and 1 gene.
The model assigns no subsystems; reactions are grouped by the KEGG pathway of their KEGG reaction, so a group may be only a fragment of its pathway. Arrows are two-way because the pipeline did not curate directions.

1. Acetyl-CoA:carbon-dioxide ligase (ADP-forming), EC 6.4.1.2
   H(+) + malonyl-CoA(5-) + ADP + phosphate ⇌ acetyl-CoA(4-) + ATP + bicarbonate  (intracellular)
   Genes: ACC

Subsystem: Aflatoxin biosynthesis